A KEGG organism pathway
Organism: Neisseria lisongii (Prokaryotes > Bacteria > Betaproteobacteria > Neisseria)
The steps and any description are KEGG's general ones. This genome's genes are matched to them by orthology.

[Reactions]
* Succinate + Quinone => Fumarate + Hydroquinone. Quinone + Succinate <=> Hydroquinone + Fumarate (R02164, EC 1.3.5.1). Catalysed by succinate dehydrogenase flavoprotein subunit: sdhA (PJU73_05835); succinate dehydrogenase iron-sulfur subunit: PJU73_05830; succinate dehydrogenase cytochrome b subunit: sdhC (PJU73_05845); succinate dehydrogenase membrane anchor subunit: sdhD (PJU73_05840).
* Ubiquinone + NADH + H+ => Ubiquinol + NAD+. Ubiquinone + NADH + H+ + 4 H+ <=> Ubiquinol + NAD+ + 4 H+ (R11945, EC 7.1.1.2). Catalysed by NADH-quinone oxidoreductase subunit A: PJU73_07880; NADH-quinone oxidoreductase subunit B: PJU73_07875; NADH-quinone oxidoreductase subunit C: PJU73_07870; NADH-quinone oxidoreductase subunit D: nuoD (PJU73_07865); NADH-quinone oxidoreductase subunit E: nuoE (PJU73_07860); NADH-quinone oxidoreductase subunit F: nuoF (PJU73_07845), PJU73_04740; NADH-quinone oxidoreductase subunit G: nuoG (PJU73_07835); NADH-quinone oxidoreductase subunit H: nuoH (PJU73_07830); NADH-quinone oxidoreductase subunit I: nuoI (PJU73_07825); NADH-quinone oxidoreductase subunit J: PJU73_07820; NADH-quinone oxidoreductase subunit K: nuoK (PJU73_07815); NADH-quinone oxidoreductase subunit L: nuoL (PJU73_07805); NADH-quinone oxidoreductase subunit M: PJU73_07800; NADH-quinone oxidoreductase subunit N: nuoN (PJU73_07795).

[Other genes on the map]
* petA (PJU73_00515): ubiquinol-cytochrome c reductase iron-sulfur subunit [K00411; EC 7.1.1.8]
* PJU73_00510: cytochrome bc complex cytochrome b subunit [K00412]
* PJU73_00505: cytochrome c1 [K00413]
* ccoN (PJU73_06445): cytochrome-c oxidase, cbb3-type subunit I [K00404; EC 7.1.1.9]
* ccoO (PJU73_06440): cytochrome-c oxidase, cbb3-type subunit II [K00405]
* PJU73_06435: CcoQ/FixQ family Cbb3-type cytochrome c oxidase assembly chaperone [K00407]
* ccoP (PJU73_06430): cytochrome-c oxidase, cbb3-type subunit III [K00406]
* atpA (PJU73_09100): F0F1 ATP synthase subunit alpha [K02111; EC 7.1.2.2, 7.2.2.1]
* atpD (PJU73_09110): F0F1 ATP synthase subunit beta [K02112; EC 7.1.2.2, 7.2.2.1]
* atpG (PJU73_09105): F0F1 ATP synthase subunit gamma [K02115]
* PJU73_09095: F0F1 ATP synthase subunit delta [K02113]
* PJU73_09115: F0F1 ATP synthase subunit epsilon [K02114]
* atpB (PJU73_09080): F0F1 ATP synthase subunit A [K02108]
* PJU73_09090: F0F1 ATP synthase subunit B [K02109]
* atpE (PJU73_09085): F0F1 ATP synthase subunit C [K02110]
* PJU73_04700: inorganic diphosphatase [K01507; EC 3.6.1.1]
* ppk1 (PJU73_09120): polyphosphate kinase 1 [K00937; EC 2.7.4.1]
* ppk2 (PJU73_00420): polyphosphate kinase 2 [K22468; EC 2.7.4.34]

This pathway is Oxidative phosphorylation - Neisseria lisongii.
KEGG pathway nls00190
Class: Metabolism > Energy metabolism

[Modules complete in this genome]
* Cytochrome c oxidase, cbb3-type (M00156)
* NADH:quinone oxidoreductase, prokaryotes (M00144)
* Succinate dehydrogenase, prokaryotes (M00149)
* Cytochrome bc1 complex respiratory unit (M00151)
* F-type ATPase, prokaryotes and chloroplasts (M00157)
